Fatty acid beta-oxidation in Candidatus Accumulibacter aalborgensis

Class: Lipid metabolism. Proteins placed by automatic annotation (unreviewed entries).

Member: long-chain-acyl-CoA dehydrogenase (EC 1.3.8.8); medium-chain acyl-CoA dehydrogenase (EC 1.3.8.7). Genes: fadE (ACCAA_750050, A0A1A8XXJ5)
  a long-chain 2,3-saturated fatty acyl-CoA + oxidized [electron-transfer flavoprotein] + H(+) = a long-chain (2E)-enoyl-CoA + reduced [electron-transfer flavoprotein] [RHEA:17721]
  a medium-chain 2,3-saturated fatty acyl-CoA + oxidized [electron-transfer flavoprotein] + H(+) = a medium-chain (2E)-enoyl-CoA + reduced [electron-transfer flavoprotein] [RHEA:14477]
Member: 3-hydroxyacyl-CoA dehydrogenase (EC 1.1.1.35). Genes: ACCAA_400001 (A0A1A8XRK9), ACCAA_400004 (A0A1A8XRL4)
  a (3S)-3-hydroxyacyl-CoA + NAD(+) = a 3-oxoacyl-CoA + NADH + H(+) [RHEA:22432]
Other members. Genes: ACCAA_590009 (A0A1A8XV23)
